Organism: Aegilops tauschii
Source: MapMan bin assignment (PLAZA 5.0)

Genes assigned to this bin (12):
AET3Gv20648500, AET1Gv20805000, AET2Gv20244100, AET5Gv20338700, AET1Gv20657500, AET6Gv20382100, AET6Gv20690900, AET7Gv20812000, AET4Gv20416600, AET4Gv20236700, AET3Gv20844200, AET2Gv21275000

MapMan bin: RNA biosynthesis > transcriptional regulation > transcription factor (TUB)
Identifier: 15.5.21
Parent bin: RNA biosynthesis > transcriptional regulation
